Cobalamine/B12 biosynthesis in Thermovirga lienii DSM 17291

Genome GCF_000233775.1 (Synergistota); 7 of 24 orthologous groups present.

- BtuR, ATP:corrinoid adenosyltransferase (COG2109; EC 2.5.1.17): TLIE_RS05570 (WP_014163226.1, 176 aa)
- PduO, Cob(II)alamin adenosyltransferase (COG2096; EC 2.5.1.17): TLIE_RS01055 (WP_014162377.1, 340 aa), TLIE_RS07855 (WP_014163648.1, 173 aa)
- CobQ, Cobyric acid synthase (COG1492; EC 6.3.5.10): TLIE_RS00840 (WP_148256389.1, 501 aa)
- CbiB, Cobalamin biosynthesis protein CobD/CbiB (COG1270; EC 6.3.1.10): TLIE_RS00825 (WP_041445864.1, 312 aa)
- CobU, Adenosyl cobinamide kinase/adenosyl cobinamide phosphate guanylyltransferase (COG2087; EC 2.7.7.62;EC 2.7.1.156): TLIE_RS00760 (WP_014162319.1, 194 aa)
- CobS, Cobalamin synthase CobS (adenosylcobinamide-GDP ribazoletransferase) (COG0368; EC 2.7.8.26): TLIE_RS00755 (WP_014162318.1, 246 aa)
- CobT, NaMN:DMB phosphoribosyltransferase (COG2038; EC 2.4.2.21): TLIE_RS00765 (WP_014162320.1, 349 aa)
Not found in this genome: CysG (COG0007), CobF (COG2243), CobJ (COG1010), CobM (COG2875), CobK (COG2099), CobL (COG2241), CobL (COG2242), CobH (COG2082), CobB (COG1797), CobN (COG1429), CobT2 (COG4547), CobY (COG2266), CbiK (COG4822), SirB (COG2138), CbiG (COG2073), CbiD (COG1903), CbiZ (COG1865)
